Bacterial secretion system - Thalassotalea sp. HSM 43
KEGG pathway tht03070
Organism: Thalassotalea sp. HSM 43 (Prokaryotes > Bacteria > other Gammaproteobacteria > Thalassotalea)
Projected from a reference pathway through KEGG orthologs, so not all of it need apply to this organism.
Class: Environmental Information Processing > Membrane transport

Gram-negative bacteria secrete a wide range of proteins whose functions include biogenesis of organelles, such as pilli and flagella, nutrient acquisition, virulence, and efflux of drugs and other toxins. Six distinct secretion systems have been shown to mediate protein export through the inner and outer membranes of Gram-negative bacteria. These pathways are highly conserved throughout the Gram-negative bacterial species. In Gram-positive bacteria, secreted proteins are commonly translocated across the single membrane by the Sec pathway or the two-arginine (Tat) pathway.

Genes:
  tolC (E2K93_11600): outer membrane channel protein TolC [K12340]
  gspD (E2K93_09635): type II secretion system protein GspD [K02453]
  gspC (E2K93_09630): type II secretion system protein GspC [K02452]
  gspF (E2K93_09645): type II secretion system protein GspF [K02455]
  gspG (E2K93_09650): type II secretion system protein GspG [K02456]
  gspH (E2K93_09655): type II secretion system protein GspH [K02457]
  gspI (E2K93_09660): type II secretion system protein GspI [K02458]
  gspJ (E2K93_09665): type II secretion system protein GspJ [K02459]
  E2K93_09670: general secretion pathway protein GspK [K02460]
  gspL (E2K93_09675): type II secretion system protein GspL [K02461]
  E2K93_09680: type II secretion system protein M [K02462]
  gspE (E2K93_09640): type II secretion system protein GspE [K02454; EC 7.4.2.8]
  secD (E2K93_12600): protein translocase subunit SecD [K03072]
  secF (E2K93_12605): protein translocase subunit SecF [K03074]
  secE (E2K93_06155): preprotein translocase subunit SecE [K03073]
  secG (E2K93_00510): preprotein translocase subunit SecG [K03075]
  secY (E2K93_05825): preprotein translocase subunit SecY [K03076]
  yajC (E2K93_12595): preprotein translocase subunit YajC [K03210]
  yidC (E2K93_08420): membrane protein insertase YidC [K03217]
  secA (E2K93_10760): preprotein translocase subunit SecA [K03070; EC 7.4.2.8]
  ftsY (E2K93_07810): signal recognition particle-docking protein FtsY [K03110]
  secB (E2K93_07060): protein-export chaperone SecB [K03071]
  E2K93_12910: signal recognition particle protein [K03106; EC 3.6.5.4]
  tatA (E2K93_06995): Sec-independent protein translocase subunit TatA [K03116]
  tatB (E2K93_07000): Sec-independent protein translocase subunit TatB [K03117]
  tatC (E2K93_07005): twin-arginine translocase subunit TatC [K03118]
